Organism: Lupinus albus
Source: MapMan bin assignment (PLAZA 5.0)

Genes assigned to this bin (1):
- Lalb_Chr01g0009291

MapMan bin: Cell cycle organisation > mitosis and meiosis > meiotic recombination > meiotic crossover > class II interference-insensitive crossover pathway > Holliday junction resolvase (SEND1)
Identifier: 13.3.5.5.2.4
Parent bin: Cell cycle organisation > mitosis and meiosis > meiotic recombination > meiotic crossover > class II interference-insensitive crossover pathway
